Organism: Croceicoccus marinus. Proteins placed by automatic annotation (unreviewed entries).

Sub-pathway: AMP from IMP
Step 1 of 2: adenylosuccinate synthase (EC 6.3.4.4). Genes: purA (A9D14_07365, A0A1Z1FBC2)
  IMP + L-aspartate + GTP = N(6)-(1,2-dicarboxyethyl)-AMP + GDP + phosphate + 2 H(+) [RHEA:15753]
Step 2 of 2: adenylosuccinate lyase (EC 4.3.2.2). Genes: A9D14_04520 (A0A1Z1F9S5)
  N(6)-(1,2-dicarboxyethyl)-AMP = fumarate + AMP [RHEA:16853]
  (2S)-2-[5-amino-1-(5-phospho-beta-D-ribosyl)imidazole-4-carboxamido]succinate = 5-amino-1-(5-phospho-beta-D-ribosyl)imidazole-4-carboxamide + fumarate [RHEA:23920]

Pathway: AMP biosynthesis via de novo pathway (purine metabolism) in Croceicoccus marinus.
